Organism: Pichia membranifaciens. Proteins placed by automatic annotation (unreviewed entries).

Sub-pathway: L-tryptophan from chorismate
Step 4 of 5: indole-3-glycerol-phosphate synthase (EC 4.1.1.48); anthranilate synthase (EC 4.1.3.27). Genes: PMKS-001770 (A0A1Q2YFI8)
  1-(2-carboxyphenylamino)-1-deoxy-D-ribulose 5-phosphate + H(+) = (1S,2R)-1-C-(indol-3-yl)glycerol 3-phosphate + CO2 + H2O [RHEA:23476]
  chorismate + L-glutamine = anthranilate + pyruvate + L-glutamate + H(+) [RHEA:21732]
Step 5 of 5: tryptophan synthase (EC 4.2.1.20). Genes: PMKS-001740 (A0A1Q2YFB9)
  (1S,2R)-1-C-(indol-3-yl)glycerol 3-phosphate + L-serine = D-glyceraldehyde 3-phosphate + L-tryptophan + H2O [RHEA:10532]

Not placed at a step:
Other members. Genes: PMKS-000600 (A0A1Q2YC78)

Pathway: L-tryptophan biosynthesis (amino-acid biosynthesis) in Pichia membranifaciens.
